# Protein biosynthesis > organelle machinery > plastidial ribosome > small ribosomal subunit proteome > component psRPS11

Organism: Carpinus fangiana
Source: MapMan bin assignment (PLAZA 5.0)

Genes assigned to this bin (2):
- Cfa018462
- Cfa021572

Identifier: 17.7.2.2.11
Parent bin: Protein biosynthesis > organelle machinery > plastidial ribosome > small ribosomal subunit proteome
